Cobalamine/B12 biosynthesis in Allobaculum mucilyticum 128

Genome GCF_022701195.1 (Erysipelotrichia); 1 of 24 orthologous groups present.

- CysG, Uroporphyrinogen-III C-methyltransferase (COG0007; EC 2.1.1.107): KWG62_RS01130 (WP_230227001.1, 525 aa)
  uroporphyrinogen III + 2 S-adenosyl-L-methionine = precorrin-2 + 2 S-adenosyl-L-homocysteine + H(+)
Not found in this genome: CobF (COG2243), CobJ (COG1010), CobM (COG2875), CobK (COG2099), CobL (COG2241), CobL (COG2242), CobH (COG2082), CobB (COG1797), CobN (COG1429), CobT2 (COG4547), BtuR (COG2109), PduO (COG2096), CobQ (COG1492), CbiB (COG1270), CobY (COG2266), CobU (COG2087), CobS (COG0368), CbiK (COG4822), SirB (COG2138), CbiG (COG2073), CbiD (COG1903), CobT (COG2038), CbiZ (COG1865)
